Cell division > cell cycle organisation > sister chromatid separation > cohesin establishment > N-acetyltransferase cohesin cofactor (CTF7)
Zea mays, MapMan bin assignment (MapMan store resource 537)

Identifier: 13.2.5.3.3
Parent bin: Cell division > cell cycle organisation > sister chromatid separation > cohesin establishment

Genes assigned to this bin (3):
- LOC100280348 (uncharacterized LOC100280348)
- LOC103646265 (protein CHROMOSOME TRANSMISSION FIDELITY 7)
- LOC103648542 (protein CHROMOSOME TRANSMISSION FIDELITY 7)
